Protein biosynthesis > organelle machinery > mitochondrial ribosome biogenesis > large ribosomal subunit proteome > component uL17m
Physcomitrium patens, MapMan bin assignment (MapMan store resource 542)

Identifier: 17.6.1.2.15
Parent bin: Protein biosynthesis > organelle machinery > mitochondrial ribosome biogenesis > large ribosomal subunit proteome

Genes assigned to this bin (1):
- pp3c16_7040v3.1
